AMP biosynthesis via salvage pathway in Oceanobacillus profundus

Class: Purine metabolism. Proteins placed by automatic annotation (unreviewed entries).

Sub-pathway: AMP from ADP
Step 1 of 1: adenylate kinase (EC 2.7.4.3). Genes: adk (D1B32_17960, A0A417YC87)
  AMP + ATP = 2 ADP [RHEA:12973]

Sub-pathway: AMP from adenine
Step 1 of 1: adenine phosphoribosyltransferase (EC 2.4.2.7). Genes: apt (D1B32_08435, A0A417YJ77)
  AMP + diphosphate = 5-phospho-alpha-D-ribose 1-diphosphate + adenine [RHEA:16609]
